Pathway: Tryptophan metabolism - Prosopis cineraria
KEGG pathway pcin00380
Organism: Prosopis cineraria (Eukaryotes > Plants > Eudicots > Pea family)
Derived from the reference map by orthology, which does not show that the pathway is active here.
Class: Metabolism > Amino acid metabolism

Melatonin biosynthesis, plants, tryptophan => serotonin => melatonin (module M00936, partly present):
Step 1: L-Tryptophan => Tryptamine. L-Tryptophan <=> Tryptamine + CO2 (R00685, EC 4.1.1.105, 4.1.1.28). Catalysed by aromatic-L-amino-acid/L-tryptophan decarboxylase: 129288978, 129304604.
Step 2: Tryptamine => Serotonin. Reaction R12659. No gene is listed for this step.
Step 3: Serotonin => N-Acetylserotonin. Acetyl-CoA + Serotonin <=> CoA + N-Acetylserotonin (R02911, EC 2.3.1.87). Catalysed by aralkylamine N-acetyltransferase: 129322998, 129287640.
Step 4: N-Acetylserotonin => Melatonin. S-Adenosyl-L-methionine + N-Acetylserotonin <=> S-Adenosyl-L-homocysteine + Melatonin (R03130, EC 2.1.1.4). Catalysed by caffeic acid 3-O-methyltransferase / acetylserotonin O-methyltransferase / flavone 3'-O-methyltransferase: 129288030, 129313942, 129313943, 129314378, 129288417, 129303975, 129304011, 129304160; acetylserotonin O-methyltransferase, plant: 129306357, 129308231, 129295765, 129284765, 129313494, 129313692, 129314315, 129315103.

Further reactions:
* 5-Hydroxy-L-tryptophan => Serotonin. 5-Hydroxy-L-tryptophan <=> Serotonin + CO2 (R02701, EC 4.1.1.28). Catalysed by aromatic-L-amino-acid/L-tryptophan decarboxylase: 129288978, 129304604.
* 3-Hydroxyanthranilate => Cinnavalininate. 2 3-Hydroxyanthranilate + 4 Oxygen <=> Cinnavalininate + 2 Superoxide + 2 Hydrogen peroxide + 2 H+ (R02670, EC 1.11.1.6). Catalysed by catalase: 129318256, 129300030, 129286977.
* Indole-3-acetate => 2-Oxoindole-3-acetate. Indole-3-acetate + 2-Oxoglutarate + Oxygen <=> 2-Oxoindole-3-acetate + Succinate + CO2 (R12501, EC 1.14.11.-). Catalysed by 2-oxoglutarate-dependent dioxygenase: 129293150, 129294422, 129296170, 129322858, 129287399, 129300835, 129314867, 129290058, 129290312.
* Indole-3-acetaldehyde => Indole-3-acetate. Indole-3-acetaldehyde + NAD+ + H2O <=> Indole-3-acetate + NADH + H+ (R02678, EC 1.2.1.3). Catalysed by aldehyde dehydrogenase (NAD+): 129294340, 129320753, 129309293, 129309318, 129322396, 129311591, 129314260, 129316108; aldehyde dehydrogenase family 7 member A1: 129309109.
* Indolepyruvate => Indole-3-acetate. Indolepyruvate + NADPH + H+ + Oxygen <=> Indole-3-acetate + NADP+ + H2O + CO2 (R10181, EC 1.14.13.168). Catalysed by indole-3-pyruvate monooxygenase: 129305949, 129292742, 129294100, 129307215, 129294723, 129294743, 129308991, 129308992, 129310148, 129298489, 129298486, 129298490, 129299012, 129312572, 129301299, 129301814, 129289530.
* Indolepyruvate => L-Tryptophan. L-Methionine + Indolepyruvate <=> 4-Methylthio-2-oxobutanoic acid + L-Tryptophan (R12055, EC 2.6.1.-). Catalysed by aromatic aminotransferase: 129291262.
* (Indol-3-yl)acetamide => Indole-3-acetate. (Indol-3-yl)acetamide + H2O <=> Indole-3-acetate + Ammonia (R03096, EC 3.5.1.4). Catalysed by amidase: 129304923, 129293054, 129293569, 129293826, 129309237, 129316701.
* Indolylmethylthiohydroximate => Indolylmethyl-desulfoglucosinolate. Indolylmethylthiohydroximate + UDP-glucose <=> Indolylmethyl-desulfoglucosinolate + UDP (R08164, EC 2.4.1.195). Catalysed by N-hydroxythioamide S-beta-glucosyltransferase: 129308322.
* L-Tryptophan => Indolepyruvate. L-Tryptophan + Pyruvate <=> Indolepyruvate + L-Alanine (R10180, EC 2.6.1.99). Catalysed by L-tryptophan---pyruvate aminotransferase: 129321274, 129309710, 129322406, 129323101, 129290257.
* 2-Oxoadipate => Glutaryl-CoA. 2-Oxoadipate + CoA + NAD+ <=> Glutaryl-CoA + CO2 + NADH + H+ (R01933, EC 1.2.1.-). Catalysed by dihydrolipoyl dehydrogenase: 129293605, 129307861, 129321714, 129310030; 2-oxoglutarate dehydrogenase E2 component (dihydrolipoamide succinyltransferase): 129293021, 129302870.
* Crotonoyl-CoA => (S)-3-Hydroxybutanoyl-CoA. (S)-3-Hydroxybutanoyl-CoA <=> Crotonoyl-CoA + H2O (R03026, EC 4.2.1.17). Catalysed by enoyl-CoA hydratase: 129295189, 129307941.
* Acetoacetyl-CoA => Acetyl-CoA. 2 Acetyl-CoA <=> CoA + Acetoacetyl-CoA (R00238, EC 2.3.1.9). Catalysed by acetyl-CoA C-acetyltransferase: 129307496, 129285345, 129303845.
* 5-Hydroxykynurenine => 5-Hydroxykynurenamine. 5-Hydroxykynurenamine + CO2 <=> 5-Hydroxykynurenine (R04909, EC 4.1.1.28). Catalysed by aromatic-L-amino-acid/L-tryptophan decarboxylase: 129288978, 129304604.
* 5-Hydroxyindoleacetaldehyde => 5-Hydroxyindoleacetate. 5-Hydroxyindoleacetaldehyde + NAD+ + H2O <=> 5-Hydroxyindoleacetate + H+ + NADH (R04903, EC 1.2.1.3). Catalysed by aldehyde dehydrogenase (NAD+): 129294340, 129320753, 129309293, 129309318, 129322396, 129311591, 129314260, 129316108; aldehyde dehydrogenase family 7 member A1: 129309109.
